A KEGG organism pathway
Organism: Leucoraja erinaceus (little skate) (Eukaryotes > Animals > other Vertebrates > Cartilaginous fishes)
Genes are placed on KEGG's reference pathway by orthology. The organism may not use every step.

Genes:
* atp6v0a2b (129709237): V-type proton ATPase 116 kDa subunit a [K02154]
* 129710264: V-type proton ATPase 116 kDa subunit a 1 isoform X1 [K02154]
* 129706233: V-type proton ATPase 116 kDa subunit a 4-like [K02154]
* 129705100: V-type proton ATPase subunit d 1 [K02146]
* 129709797: LOW QUALITY PROTEIN: V-type proton ATPase subunit d 1-like [K02146]
* atp6v1h (129696295): V-type proton ATPase subunit H [K02144]
* 129706183: V-type proton ATPase subunit S1-like [K03662]
* 129715244: V-type proton ATPase subunit S1-like [K03662]
* atp6v0cb (129706897): ATPase H+ transporting V0 subunit cb [K02155]
* atp6v0b (129700869): V-type proton ATPase 21 kDa proteolipid subunit [K03661]
* 129694298: dmX-like protein 1 [K24155]
* dmxl2 (129712589): dmX-like protein 2 isoform X1 [K24155]
* 129714210: WD repeat-containing protein 7 isoform X1 [K24738]
* 129697281: nuclear receptor coactivator 7-like isoform X1 [K25442]
* 129705241: lysosomal protective protein-like [K13289; EC 3.4.16.5]
* 129705242: lysosomal protective protein-like [K13289; EC 3.4.16.5]
* ctsa (129707211): lysosomal protective protein isoform X1 [K13289; EC 3.4.16.5]
* 129699887: LOW QUALITY PROTEIN: cathepsin B-like [K01363; EC 3.4.22.1]
* ctsc (129698245): dipeptidyl peptidase 1 isoform X1 [K01275; EC 3.4.14.1]
* ctsd (129705743): cathepsin D [K01379; EC 3.4.23.5]
* 129713901: cathepsin D-like [K01379; EC 3.4.23.5]
* 129708909: cathepsin E-like [K01382; EC 3.4.23.34]
* 129706423: cathepsin E-B-like [K01382; EC 3.4.23.34]
* ctsh (129712712): pro-cathepsin H [K01366; EC 3.4.22.16]
* 129711259: procathepsin L-like [K01371; EC 3.4.22.38]
* ctsla (129695723): cathepsin La [K01365; EC 3.4.22.15]
* 129709920: procathepsin L-like [K01365; EC 3.4.22.15]
* 129711248: procathepsin L-like [K01365; EC 3.4.22.15]
* 129711254: procathepsin L-like [K01365; EC 3.4.22.15]
* 129711256: procathepsin L-like [K01365; EC 3.4.22.15]
* 129711258: procathepsin L-like [K01365; EC 3.4.22.15]
* 129711260: procathepsin L-like [K01365; EC 3.4.22.15]
* 129711282: procathepsin L-like [K01365; EC 3.4.22.15]
* 129703329: cathepsin O-like [K01374; EC 3.4.22.42]
* 129711281: procathepsin L-like [K01368; EC 3.4.22.27]
* 129715877: cathepsin W [K08569; EC 3.4.22.-]
* ctsz (129707196): cathepsin Z [K08568; EC 3.4.18.1]
* 129700579: legumain-like [K01369; EC 3.4.22.34]
* tpp1 (129700145): tripeptidyl-peptidase 1 [K01279; EC 3.4.14.9]
* 129710798: beta-galactosidase-like [K12309; EC 3.2.1.23]
* gaa2 (129706825): lysosomal alpha-glucosidase [K12316; EC 3.2.1.20]
* 129708287: lysosomal alpha-glucosidase-like isoform X1 [K12316; EC 3.2.1.20]
* 129708288: lysosomal alpha-glucosidase-like isoform X1 [K12316; EC 3.2.1.20]
* gba1 (129716424): lysosomal acid glucosylceramidase [K01201; EC 3.2.1.45]
* idua (129704107): alpha-L-iduronidase isoform X1 [K01217; EC 3.2.1.76]
* naga (129713764): alpha-N-acetylgalactosaminidase [K01204; EC 3.2.1.49]
* 129707010: alpha-N-acetylgalactosaminidase-like [K01204; EC 3.2.1.49]
* naglu (129710049): alpha-N-acetylglucosaminidase [K01205; EC 3.2.1.50]
* 129693404: galactocerebrosidase-like isoform X1 [K01202; EC 3.2.1.46]
* gusb (129710804): beta-glucuronidase [K01195; EC 3.2.1.31]
* 129709699: tissue alpha-L-fucosidase-like [K01206; EC 3.2.1.51]
* fuca2 (129699385): plasma alpha-L-fucosidase [K01206; EC 3.2.1.51]
* hexb (129695306): beta-hexosaminidase subunit beta isoform X1 [K12373; EC 3.2.1.52]
* manba (129696655): LOW QUALITY PROTEIN: beta-mannosidase [K01192; EC 3.2.1.25]
* man2b1 (129714513): lysosomal alpha-mannosidase [K12311; EC 3.2.1.24]
* neu1 (129694595): sialidase-1 [K01186; EC 3.2.1.18]
* 129708906: hyaluronidase PH-20-like [K01197; EC 3.2.1.35]
* hyal6 (129706190): hyaluronoglucosaminidase 6 [K01197; EC 3.2.1.35]
* 129706191: hyaluronidase-5-like [K01197; EC 3.2.1.35]
* 129704631: hyaluronidase-like [K01197; EC 3.2.1.35]
* 129704633: hyaluronidase-4-like [K01197; EC 3.2.1.35]
* 129704639: hyaluronidase-2-like isoform X1 [K01197; EC 3.2.1.35]
* 129704758: hyaluronidase-1-like isoform X1 [K01197; EC 3.2.1.35]
* 129704759: hyaluronidase-1-like [K01197; EC 3.2.1.35]
* 129704917: hyaluronidase-like [K01197; EC 3.2.1.35]
* 129707864: arylsulfatase A-like [K01134; EC 3.1.6.8]
* 129708056: arylsulfatase A-like [K01134; EC 3.1.6.8]
* arsb (129694849): arylsulfatase B [K01135; EC 3.1.6.12]
* arsg (129708279): arylsulfatase G isoform X1 [K12381; EC 3.1.6.-]
* galns (129715073): N-acetylgalactosamine-6-sulfatase [K01132; EC 3.1.6.4]
* gnsb (129713195): glucosamine (N-acetyl)-6-sulfatase (Sanfilippo disease IIID), b [K01137; EC 3.1.6.14]
* gnsa (129706463): N-acetylglucosamine-6-sulfatase [K01137; EC 3.1.6.14]
* ids (129702287): iduronate 2-sulfatase [K01136; EC 3.1.6.13]
* sgsh (129708196): LOW QUALITY PROTEIN: N-sulphoglucosamine sulphohydrolase [K01565; EC 3.10.1.1]
* lipf (129704258): gastric triacylglycerol lipase [K01052; EC 3.1.1.13]
* pla2g15 (129705134): group XV phospholipase A2 [K06129; EC 3.1.1.5]
* dnase2b (129700698): deoxyribonuclease-2-beta [K01158; EC 3.1.22.1]
* 129714346: deoxyribonuclease-2-alpha-like [K01158; EC 3.1.22.1]
* 129705910: prostatic acid phosphatase-like isoform X1 [K14410; EC 3.1.3.2]
* 129705913: lysosomal acid phosphatase-like [K14410; EC 3.1.3.2]
* acp5b (129700772): tartrate-resistant acid phosphatase type 5b [K14379; EC 3.1.3.2]
* acp5a (129714390): tartrate-resistant acid phosphatase type 5a isoform X1 [K14379; EC 3.1.3.2]
* smpd1 (129698345): LOW QUALITY PROTEIN: sphingomyelin phosphodiesterase [K12350; EC 3.1.4.12]
* asah1b (129697062): acid ceramidase [K12348; EC 3.5.1.23]
* 129716206: N(4)-(beta-N-acetylglucosaminyl)-L-asparaginase- like isoform X1 [K01444; EC 3.5.1.26]
* 129716207: LOW QUALITY PROTEIN: N(4)-(beta-N-acetylglucosaminyl)-L-asparaginase-like [K01444; EC 3.5.1.26]
* psap (129713073): prosaposin [K12382]
* 129713419: prosaposin-like [K12382]
* 129701471: ganglioside GM2 activator-like [K12383]
* 129701472: uncharacterized protein LOC129701472 [K12383]
* 129712156: ganglioside GM2 activator-like [K12383]
* 129712160: ganglioside GM2 activator-like [K12383]
* 129709717: palmitoyl-protein thioesterase 1-like isoform X1 [K01074; EC 3.1.2.22]
* 129709719: palmitoyl-protein thioesterase 1-like [K01074; EC 3.1.2.22]
* ppt2b (129715886): lysosomal thioesterase PPT2 [K01074; EC 3.1.2.22]
* lamp2 (129702070): lysosome-associated membrane glycoprotein 2 isoform X1 [K06528]
* lamp1a (129702757): lysosome-associated membrane glycoprotein 1a [K06528]
* lamp3 (129703194): lysosome-associated membrane glycoprotein 3 isoform X1 [K06562]
* 129698789: CD63 antigen-like isoform X1 [K06497]
* cd63 (129714752): CD63 antigen [K06497]
* 129702781: lysosome membrane protein 2-like [K12384]
* 129699746: lysosome membrane protein 2-like [K12384]
* npc1 (129696395): NPC intracellular cholesterol transporter 1 [K12385]
* 129700002: NPC intracellular cholesterol transporter 2-like [K13443]
* 129700003: NPC intracellular cholesterol transporter 2-like [K13443]
* 129710938: cystinosin-like [K12386]
* ctns (129711300): LOW QUALITY PROTEIN: cystinosin [K12386]
* slc17a5 (129697018): sialin [K12301]
* 129714625: natural resistance-associated macrophage protein 2-like isoform X1 [K21398]
* 129714754: natural resistance-associated macrophage protein 2-like [K21398]
* 129709879: lysosomal-associated transmembrane protein 4A-like isoform X1 [K12387]
* laptm4b (129696435): lysosomal-associated transmembrane protein 4B [K12387]
* laptm4a (129697146): lysosomal-associated transmembrane protein 4A [K12387]
* abca2 (129712124): ATP-binding cassette sub-family A member 2 [K05642]
* cd164 (129696884): sialomucin core protein 24 isoform X1 [K06546]
* entpd4 (129713221): ectonucleoside triphosphate diphosphohydrolase 4 isoform X1 [K12305; EC 3.6.1.6]
* 129708949: sortilin-like [K12388]
* 129706207: sortilin-like [K12388]
* cln5 (129697969): ceroid-lipofuscinosis neuronal protein 5 [K12390]
* mfsd8l1 (129703623): major facilitator superfamily domain-containing protein 8 isoform X1 [K12307]
* mfsd8 (129704496): major facilitator superfamily domain-containing protein 8 isoform X1 [K12307]
* 129701218: LOW QUALITY PROTEIN: heparan-alpha-glucosaminide N-acetyltransferase-like [K10532; EC 2.3.1.78]
* si:dkey-192p21.6 (129712936): heparan-alpha-glucosaminide N-acetyltransferase [K10532; EC 2.3.1.78]
* sumf1 (129704554): formylglycine-generating enzyme [K13444; EC 1.8.3.7]
* gnptab (129706317): N-acetylglucosamine-1-phosphotransferase subunits alpha/beta [K08239; EC 2.7.8.17]
* gnptg (129706779): N-acetylglucosamine-1-phosphotransferase subunit gamma isoform X1 [K10087]
* nagpa (129696161): N-acetylglucosamine-1-phosphodiester alpha-N-acetylglucosaminidase [K01125; EC 3.1.4.45]
* igf2r (129699544): LOW QUALITY PROTEIN: cation-independent mannose-6-phosphate receptor [K06564]
* 129702089: clathrin light chain A-like isoform X1 [K04644]
* 129701697: clathrin light chain B-like [K04645]
* cltcl1 (129709218): clathrin heavy chain 1 isoform X1 [K04646]
* 129710450: clathrin heavy chain 1-like [K04646]
* ap1g1 (129705476): AP-1 complex subunit gamma-1 [K12391]
* 129707179: AP-1 complex subunit gamma-1-like [K12391]
* ap1b1 (129709453): AP-1 complex subunit beta-1 isoform X1 [K12392]
* 129711235: AP-1 complex subunit mu-1 [K12393]
* 129700797: AP-1 complex subunit mu-1-like [K12393]
* 129700915: AP-1 complex subunit mu-1-like isoform X1 [K12393]
* 129714394: AP-1 complex subunit mu-2 [K12393]
* 129702783: AP-1 complex subunit sigma-2 isoform X1 [K12394]
* ap1s1 (129715286): AP-1 complex subunit sigma-1A isoform X1 [K12394]
* ap1s3a (129703715): AP-1 complex subunit sigma-3a isoform X1 [K12395]
* ap3d1 (129711132): LOW QUALITY PROTEIN: AP-3 complex subunit delta-1 [K12396]
* ap3b1a (129694800): AP-3 complex subunit beta-1 [K12397]
* 129713537: AP-3 complex subunit beta-2 isoform X1 [K12397]
* 129713326: AP-3 complex subunit mu-2 [K12398]
* ap3m2 (129712853): AP-3 complex subunit mu-2 isoform X1 [K12398]
* 129695819: AP-3 complex subunit sigma-1 isoform X1 [K12399]
* 129712692: AP-3 complex subunit sigma-2-like isoform X1 [K12399]
* ap4e1 (129712586): LOW QUALITY PROTEIN: AP-4 complex subunit epsilon-1 [K12400]
* ap4b1 (129708604): AP-4 complex subunit beta-1 [K12401]
* ap4m1 (129694125): AP-4 complex subunit mu-1 [K12402]
* ap4s1 (129700299): AP-4 complex subunit sigma-1 [K12403]
* gga1 (129713952): ADP-ribosylation factor-binding protein GGA1 isoform X1 [K12404]
* 129706798: ADP-ribosylation factor-binding protein GGA1-like isoform X1 [K12404]
* gga3b (129708351): ADP-ribosylation factor-binding protein GGA3 isoform X1 [K12404]
* mcoln1a (129714402): mucolipin-1a [K04992]
* 129706734: LITAF domain-containing protein-like [K19363]

Compounds on the reference map, across all species:
ATP; ADP; D-Mannose; D-Mannose 6-phosphate

Name of this pathway: Lysosome - Leucoraja erinaceus (little skate)
KEGG pathway leri04142
Class: Cellular Processes > Transport and catabolism

Lysosomes are membrane-delimited organelles in animal cells serving as the cell's main digestive compartment to which all sorts of macromolecules are delivered for degradation. They contain more than 40 hydrolases in an acidic environment (pH of about 5). After synthesis in the ER, lysosomal enzymes are decorated with mannose-6-phosphate residues, which are recognized by mannose-6-phosphate receptors in the trans-Golgi network. They are packaged into clathrin-coated vesicles and are transported to late endosomes. Substances for digestion are acquired by the lysosomes via a series of processes including endocytosis, phagocytosis, and autophagy.

Related pathways:
* Other glycan degradation; Glycosaminoglycan degradation; SNARE interactions in vesicular transport; Autophagy - animal; Endocytosis
